Organism: Methylobacterium mesophilicum SR1.6/6. Proteins placed by automatic annotation (unreviewed entries).

Sub-pathway: 2-amino-4-hydroxy-6-hydroxymethyl-7,8-dihydropteridine diphosphate from 7,8-dihydroneopterin triphosphate
Step 3 of 4: dihydroneopterin aldolase (EC 4.1.2.25). Genes: folB (MMSR116_16600, A0A6B9FQS5)
  7,8-dihydroneopterin = 6-hydroxymethyl-7,8-dihydropterin + glycolaldehyde [RHEA:10540]

Sub-pathway: 7,8-dihydrofolate from 2-amino-4-hydroxy-6-hydroxymethyl-7,8-dihydropteridine diphosphate and 4-aminobenzoate
Step 1 of 2: dihydropteroate synthase (EC 2.5.1.15). Genes: folP (MMSR116_16605, A0A6B9FNL5)
  (7,8-dihydropterin-6-yl)methyl diphosphate + 4-aminobenzoate = 7,8-dihydropteroate + diphosphate [RHEA:19949]
Step 2 of 2: tetrahydrofolate synthase (EC 6.3.2.17). Genes: MMSR116_12215 (A0A6B9FIW0)
  (6S)-5,6,7,8-tetrahydrofolyl-(gamma-L-Glu)(n) + L-glutamate + ATP = (6S)-5,6,7,8-tetrahydrofolyl-(gamma-L-Glu)(n+1) + ADP + phosphate + H(+) [RHEA:10580]

Sub-pathway: 5,6,7,8-tetrahydrofolate from 7,8-dihydrofolate
Step 1 of 1: dihydrofolate reductase (EC 1.5.1.3). Genes: MMSR116_09645 (A0A6B9FLS9)
  (6S)-5,6,7,8-tetrahydrofolate + NADP(+) = 7,8-dihydrofolate + NADPH + H(+) [RHEA:15009]

Not placed at a step:
Other members. Genes: folK (MMSR116_16595, A0A6B9FQ20)

Pathway: tetrahydrofolate biosynthesis (cofactor biosynthesis) in Methylobacterium mesophilicum SR1.6/6.
